Purine and Pyrimidine Biosynthesis in Legionella fairfieldensis ATCC 49588
Subsystem of EMBL GEMs Legionella fairfieldensis ATCC 49588, a genome-scale metabolic model of Legionella fairfieldensis ATCC 49588. It holds 18 reactions and 13 genes.
The model file names no subsystems; reactions are grouped by the subsystem or pathway that their identifiers have in BiGG, VMH, KEGG or MetaCyc, so a group may be only a fragment of its pathway.

1. Aminoimidazole riboside kinase (AIRSK)
   ATP + Aminoimidazole-riboside -> ADP + 5-amino-1-(5-phospho-D-ribosyl)imidazole + H+  (cytosol)

2. Aspartate carbamoyltransferase (ASPCT), EC 2.1.3.2
   L-Aspartate + Carbamoyl phosphate -> N-Carbamoyl-L-aspartate + H+ + Phosphate  (cytosol)
   Genes: WP_028388125.1

3. Dihydroorotase (DHORTS), EC 3.5.2.3
   (S)-Dihydroorotate + H2O <-> N-Carbamoyl-L-aspartate + H+  (cytosol)
   Genes: WP_035918569.1

4. CTP synthase (glutamine) (CTPS2), EC 6.3.4.2
   ATP + L-Glutamine + H2O + UTP -> ADP + CTP + L-Glutamate + 2 H+ + Phosphate  (cytosol)
   Genes: WP_028388818.1

5. Dihydoorotic acid dehydrogenase (quinone8) (DHORD2)
   (S)-Dihydroorotate + Ubiquinone-8 -> Orotate + Ubiquinol-8  (cytosol)
   Genes: WP_028387979.1

6. Orotate phosphoribosyltransferase (ORPT), EC 2.4.2.10
   Orotidine 5'-phosphate + Diphosphate <-> Orotate + 5-Phospho-alpha-D-ribose 1-diphosphate  (cytosol)
   Genes: WP_028389048.1

7. Dihydroorotic acid (menaquinone-8) (DHORD5)
   (S)-Dihydroorotate + Menaquinone 8 -> Menaquinol 8 + Orotate  (cytosol)
   Genes: WP_028387979.1

8. Dihydoorotic acid dehydrogenase  irreversible (DHORDi), EC 1.3.99.11
   (S)-Dihydroorotate + O2 -> Hydrogen peroxide + Orotate  (cytosol)
   Genes: WP_028387979.1

9. Orotidine-5'-phosphate decarboxylase (OMPDC), EC 4.1.1.23
   H+ + Orotidine 5'-phosphate -> CO2 + UMP  (cytosol)
   Genes: WP_028387607.1

10. Phosphoribosylaminoimidazolesuccinocarboxamide synthase (PRASCSi), EC 6.3.2.6
   5-amino-1-(5-phospho-D-ribosyl)imidazole-4-carboxylate + L-Aspartate + ATP -> (S)-2-[5-Amino-1-(5-phospho-D-ribosyl)imidazole-4-carboxamido]succinate + ADP + H+ + Phosphate  (cytosol)

11. Adenylosuccinate lyase (ADSL2r), EC 4.3.2.2
   (S)-2-[5-Amino-1-(5-phospho-D-ribosyl)imidazole-4-carboxamido]succinate <-> 5-Amino-1-(5-Phospho-D-ribosyl)imidazole-4-carboxamide + Fumarate  (cytosol)
   Genes: WP_028389084.1

12. Phosphoribosylaminoimidazolecarboxamide formyltransferase (AICART), EC 2.1.2.3
   10-Formyltetrahydrofolate + 5-Amino-1-(5-Phospho-D-ribosyl)imidazole-4-carboxamide <-> 5-Formamido-1-(5-phospho-D-ribosyl)imidazole-4-carboxamide + 5,6,7,8-Tetrahydrofolate  (cytosol)
   Genes: WP_028388687.1

13. IMP cyclohydrolase (IMPC), EC 3.5.4.10
   H2O + IMP <-> 5-Formamido-1-(5-phospho-D-ribosyl)imidazole-4-carboxamide  (cytosol)
   Genes: WP_028388687.1

14. Adenylsuccinate lyase (ADSL1r), EC 4.3.2.2
   N6-(1,2-Dicarboxyethyl)-AMP <-> AMP + Fumarate  (cytosol)
   Genes: WP_028389084.1

15. Adenylosuccinate synthase (ADSS), EC 6.3.4.4
   L-Aspartate + GTP + IMP -> N6-(1,2-Dicarboxyethyl)-AMP + GDP + 2 H+ + Phosphate  (cytosol)
   Genes: WP_028388595.1

16. GMP reductase (GMPR), EC 1.7.1.7
   GMP + 2 H+ + NADPH -> IMP + NADP+ + Ammonium  (cytosol)
   Genes: WP_028389459.1

17. IMP dehydrogenase (IMPD), EC 1.1.1.205
   H2O + IMP + NAD+ -> H+ + NADH + Xanthosine 5'-phosphate  (cytosol)
   Genes: WP_028387554.1 or WP_028389459.1 or WP_028389528.1

18. GMP synthase (GMPS2), EC 6.3.5.2
   ATP + L-Glutamine + H2O + Xanthosine 5'-phosphate -> AMP + L-Glutamate + GMP + 2 H+ + Diphosphate  (cytosol)
   Genes: WP_028389527.1